Starch and sucrose metabolism - Osmia bicornis bicornis (red mason bee)
KEGG pathway obb00500
Organism: Osmia bicornis bicornis (red mason bee) (Eukaryotes > Animals > Insects > Hymenoptera)
The steps and any description are KEGG's general ones. This genome's genes are matched to them by orthology.
Class: Metabolism > Carbohydrate metabolism

[Glycogen degradation, glycogen => glucose-6P (module M00855, complete in this genome)]
Step 1: Starch => D-Glucose 1-phosphate. Starch + Orthophosphate <=> Amylose + D-Glucose 1-phosphate (R02111, EC 2.4.1.1). Catalysed by glycogen phosphorylase: Glyp (114876979); glycogen debranching enzyme: 114874841.
Step 2: D-Glucose 1-phosphate <=> D-Glucose 6-phosphate (R08639, EC 5.4.2.2). Catalysed by phosphoglucomutase: Pgm1 (114873118).

[Glycogen biosynthesis, glucose-1P => glycogen/starch (module M00854, partly present)]
Step 1: D-Glucose 1-phosphate => UDP-glucose. UTP + D-Glucose 1-phosphate <=> Diphosphate + UDP-glucose (R00289, EC 2.7.7.9). Catalysed by UTP--glucose-1-phosphate uridylyltransferase: UGP (114872242).
Step 2: UDP-glucose => Amylose. UDP-glucose + Amylose <=> UDP + Amylose (R00292, EC 2.4.1.11). Catalysed by glycogen synthase: GlyS (114879296).
Step 3: From the substrate of step 1: D-Glucose 1-phosphate => ADP-glucose. Reaction R00948. No gene is listed for this step.
Step 4: ADP-glucose => Amylose. Reaction R02421. No gene is listed for this step.
Step 5: Amylose <=> Starch (R02110, EC 2.4.1.18). Catalysed by 1,4-alpha-glucan branching enzyme: AGBE (114873813).

[Further reactions]
  D-Glucose => D-Glucose 6-phosphate. ATP + D-Glucose <=> ADP + D-Glucose 6-phosphate (R00299, EC 2.7.1.1). Catalysed by hexokinase: Hex-A (114872100).
  alpha,alpha-Trehalose => D-Glucose. alpha,alpha-Trehalose + H2O <=> 2 D-Glucose (R00010, EC 3.2.1.28). Catalysed by alpha,alpha-trehalase: 114874346, 114876187.
  D-Glucose 6-phosphate <=> D-Fructose 6-phosphate (R00771, EC 5.3.1.9). Catalysed by glucose-6-phosphate isomerase: Pgi (114880448).
  UDP-glucose + D-Glucose 6-phosphate => alpha,alpha'-Trehalose 6-phosphate. UDP-glucose + alpha-D-Glucose 6-phosphate <=> UDP + alpha,alpha'-Trehalose 6-phosphate (R02737, EC 2.4.1.15). Catalysed by trehalose 6-phosphate synthase/phosphatase: 114882742, Tps1 (114882803).
  alpha,alpha'-Trehalose 6-phosphate => alpha,alpha-Trehalose. alpha,alpha'-Trehalose 6-phosphate + H2O <=> alpha,alpha-Trehalose + Orthophosphate (R02778, EC 3.1.3.12). Catalysed by trehalose 6-phosphate synthase/phosphatase: 114882742, Tps1.
  Cellulose => Cellodextrin. Cellulose + H2O <=> Cellulose + Cellodextrin (R11307, EC 3.2.1.4). Catalysed by endoglucanase: 114880932.
  Cellodextrin <=> Cellobiose (R11308, EC 3.2.1.4). Catalysed by endoglucanase: 114880932.
  Starch <=> Dextrin + Maltose (R02112, EC 3.2.1.1). Catalysed by alpha-amylase: 114875906.
  Maltose => D-Glucose. Maltose + H2O <=> 2 D-Glucose (R00028, EC 3.2.1.20). Catalysed by alpha-glucosidase: Hbg2 (114876431); lysosomal alpha-glucosidase: 114878375.
  Maltodextrin => Maltose. Maltodextrin + H2O <=> Maltose (R11262, EC 3.2.1.1). Catalysed by alpha-amylase: 114875906.
  Sucrose => D-Glucose + D-Fructose. Sucrose + H2O <=> D-Fructose + D-Glucose (R00801, EC 3.2.1.20). Catalysed by alpha-glucosidase: Hbg2; lysosomal alpha-glucosidase: 114878375.
  D-Fructose => D-Fructose 6-phosphate. ATP + D-Fructose <=> ADP + D-Fructose 6-phosphate (R00760, EC 2.7.1.1). Catalysed by hexokinase: Hex-A.

[Other genes on the map]
  Pgm2a (114878777): phosphoglucomutase-2 [K15779; EC 5.4.2.2, 5.4.2.7]

[Modules complete in this genome]
  Glycogen degradation, glycogen => glucose-6P (M00855)
